A KEGG organism pathway
Organism: Xanthomonas hyacinthi (Prokaryotes > Bacteria > other Gammaproteobacteria > Xanthomonas)
The steps and any description are KEGG's general ones. This genome's genes are matched to them by orthology.
Only part of this genome's gene assignments is listed here.

Reaction sequence 1 (genes listed for only part of it)
(1) D-Fructose 6-phosphate + D-Glyceraldehyde 3-phosphate <=> D-Erythrose 4-phosphate + D-Xylulose 5-phosphate (R01067, EC 2.2.1.1). Catalysed by transketolase: tkt (FZ025_13745).
(2) D-Erythrose 4-phosphate + D-Fructose 6-phosphate <=> Sedoheptulose 7-phosphate + D-Glyceraldehyde 3-phosphate. Reaction R08575.
(3) Sedoheptulose 7-phosphate + D-Glyceraldehyde 3-phosphate <=> D-Ribose 5-phosphate + D-Xylulose 5-phosphate (R01641, EC 2.2.1.1). Catalysed by transketolase: tkt.
(4) D-Xylulose 5-phosphate <=> D-Ribulose 5-phosphate. Reaction R01529.
(5) D-Ribulose 5-phosphate <=> D-Ribose 5-phosphate. D-Ribose 5-phosphate <=> D-Ribulose 5-phosphate (R01056, EC 5.3.1.6). Catalysed by ribose 5-phosphate isomerase A: rpiA (FZ025_13125).

Reaction sequence 2 (genes listed for only part of it)
(1) beta-D-Glucose 6-phosphate => D-Glucono-1,5-lactone 6-phosphate. beta-D-Glucose 6-phosphate + NADP+ <=> D-Glucono-1,5-lactone 6-phosphate + NADPH + H+ (R02736, EC 1.1.1.363, 1.1.1.49). Catalysed by glucose-6-phosphate 1-dehydrogenase: zwf (FZ025_17410).
(2) D-Glucono-1,5-lactone 6-phosphate => 6-Phospho-D-gluconate. Reaction R02035.
(3) 6-Phospho-D-gluconate => 2-Dehydro-3-deoxy-6-phospho-D-gluconate. Reaction R02036.
(4) 2-Dehydro-3-deoxy-6-phospho-D-gluconate <=> D-Glyceraldehyde 3-phosphate + Pyruvate (R05605, EC 4.1.2.14). Catalysed by 2-dehydro-3-deoxyphosphogluconate aldolase / (4S)-4-hydroxy-2-oxoglutarate aldolase: FZ025_17390.

Reaction sequence 3 (genes listed for only part of it)
(1) beta-D-Glucose 6-phosphate => D-Glucono-1,5-lactone 6-phosphate. Reaction R02736 (zwf), as in step 1 of reaction sequence 2. Alternatively: beta-D-Glucose 6-phosphate + NAD+ <=> D-Glucono-1,5-lactone 6-phosphate + NADH + H+ (R10907, EC 1.1.1.363). Catalysed by glucose-6-phosphate 1-dehydrogenase: zwf.
(2) D-Glucono-1,5-lactone 6-phosphate => 6-Phospho-D-gluconate. Reaction R02035.
(3) 6-Phospho-D-gluconate => D-Ribulose 5-phosphate. 6-Phospho-D-gluconate + NADP+ <=> D-Ribulose 5-phosphate + CO2 + NADPH + H+ (R01528, EC 1.1.1.44). Catalysed by 6-phosphogluconate dehydrogenase: gnd (FZ025_12280). Alternatively: 6-Phospho-D-gluconate + NAD+ <=> D-Ribulose 5-phosphate + CO2 + NADH + H+ (R10221, EC 1.1.1.343). Catalysed by 6-phosphogluconate dehydrogenase: gnd.
(4) D-Ribulose 5-phosphate <=> D-Xylulose 5-phosphate. Reaction R01529.
(5) From the product of step 3: D-Ribulose 5-phosphate <=> D-Ribose 5-phosphate. Reaction R01056 (rpiA), as in step 5 of reaction sequence 1.
(6) D-Ribose 5-phosphate + D-Xylulose 5-phosphate <=> Sedoheptulose 7-phosphate + D-Glyceraldehyde 3-phosphate. Reaction R01641 (tkt), as in step 3 of reaction sequence 1.
(7) Sedoheptulose 7-phosphate + D-Glyceraldehyde 3-phosphate <=> D-Erythrose 4-phosphate + D-Fructose 6-phosphate. Reaction R08575.
(8) D-Erythrose 4-phosphate + D-Xylulose 5-phosphate <=> D-Fructose 6-phosphate + D-Glyceraldehyde 3-phosphate. Reaction R01067 (tkt), as in step 1 of reaction sequence 1.
(9) D-Fructose 6-phosphate <=> alpha-D-Glucose 6-phosphate. Reaction R13199.
(10) alpha-D-Glucose 6-phosphate <=> beta-D-Glucose 6-phosphate. Reaction R02739.

Further reactions
- D-Ribose 5-phosphate <=> 5-Phospho-alpha-D-ribose 1-diphosphate. ATP + D-Ribose 5-phosphate <=> AMP + 5-Phospho-alpha-D-ribose 1-diphosphate (R01049, EC 2.7.6.1). Catalysed by ribose-phosphate pyrophosphokinase: FZ025_03995.
- D-Gluconic acid => 6-Phospho-D-gluconate. ATP + D-Gluconic acid <=> ADP + 6-Phospho-D-gluconate (R01737, EC 2.7.1.12). Catalysed by gluconokinase: FZ025_10505.
- D-Gluconic acid <=> 2-Keto-D-gluconic acid. D-Gluconic acid + NADP+ <=> 2-Keto-D-gluconic acid + NADPH + H+ (R01739, EC 1.1.1.215). Catalysed by glyoxylate/hydroxypyruvate/2-ketogluconate reductase: FZ025_02705.

Name of this pathway: Pentose phosphate pathway - Xanthomonas hyacinthi
KEGG pathway xhy00030
Class: Metabolism > Carbohydrate metabolism

The pentose phosphate pathway is a process of glucose turnover that produces NADPH as reducing equivalents and pentoses as essential parts of nucleotides. There are two different phases in the pathway. One is irreversible oxidative phase in which glucose-6P is converted to ribulose-5P by oxidative decarboxylation, and NADPH is generated. The other is reversible non-oxidative phase in which phosphorylated sugars are interconverted to generate xylulose-5P, ribulose-5P, and ribose-5P. Phosphoribosyl pyrophosphate (PRPP) formed from ribose-5P is an activated compound used in the biosynthesis of histidine and purine/pyrimidine nucleotides. This pathway map also shows the Entner-Doudoroff pathway where 6-P-gluconate is dehydrated and then cleaved into pyruvate and glyceraldehyde-3P.

Modules complete in this genome
- PRPP biosynthesis, ribose-5P => PRPP (M00005)
- Pentose phosphate pathway, non-oxidative phase, fructose-6P => ribose-5P (M00007)
- Entner-Doudoroff pathway, glucose-6P => glyceraldehyde-3P + pyruvate (M00008)
